mitochondrial electron transport / ATP synthesis > NADH-DH (type II) > external;mitochondrial electron transport / ATP synthesis > NADH-DH > type II > internal matrix;mitochondrial electron transport / ATP synthesis > NADH-DH > type II > external
Chlamydomonas reinhardtii, MapMan bin assignment (MapMan 3, JGI v5.5)

Parent bin: mitochondrial electron transport / ATP synthesis > NADH-DH (type II) > external;mitochondrial electron transport / ATP synthesis > NADH-DH > type II > internal matrix;mitochondrial electron transport / ATP synthesis > NADH-DH (type II) > internal matrix

Genes assigned to this bin (1):
- CHLRE_05g232200v5 (uncharacterized protein)
